# RNA biosynthesis > transcriptional regulation > WRKY transcription factor activity > WRKY-regulatory transcriptional co-factor (VQ)

Organism: Brassica napus
Source: MapMan bin assignment (PLAZA 5.0)

Genes assigned to this bin (34):
A10p11210, A06p45670, C07p17150, A04p25980, C04p12950, A08p22730, A03p65490, C03p22700, C02p17930, C06p30560, C04p64180, A02p30320, C07p30090, A05p34180, A07p11370, C03p79220, C05p51910, C01p49290, C06p52280, A07p43600, C07p62590, A05p10530, C04p63280, C02p47850, A04p26780,
C02p35520, C03p75000, A02p22130, A01p38610, A08p09060, A08p25700, A03p19480, A02p10820, C09p43820

Identifier: 15.5.22.2
Parent bin: RNA biosynthesis > transcriptional regulation > WRKY transcription factor activity
